Carbohydrate-active enzymes of one genome, by CAZy family (locus or protein name [GenBank protein]).
Glycoside Hydrolases (GH) in 15 proteins; GlycosylTransferases (GT) in 28 proteins; Polysaccharide Lyases (PL) in 4 proteins; Carbohydrate Esterases (CE) in 3 proteins; Carbohydrate-Binding Modules (CBM) in 5 proteins

GH3
  D3880_14195 [AYC33436.1]
GH17
  D3880_15155 [AYC33614.1]
GH17+GT2
  D3880_06585 [AYC32068.1]
GH23
  D3880_06080 (MltF) [AYC31972.1]
  D3880_07145 [AYC32169.1]
  D3880_09815 [AYC32664.1]
  D3880_14275 [AYC33452.1]
GH23+CBM50+CBM50+CBM50
  D3880_10900 [AYC32848.1]
GH31
  D3880_13710 [AYC33343.1]
GH50
  D3880_16350 [AYC33831.1]
GH73
  D3880_09035 (FlgJ) [AYC32513.1]
GH103
  D3880_19495 [AYC34418.1]
  D3880_19525 (MltB) [AYC34424.1]
GHnc
  D3880_14015 (MltG) [AYC33400.1]
  D3880_19520 [AYC34423.1]
GT2
  D3880_05605 [AYC31886.1]
  D3880_20215 [AYC34556.1]
  D3880_20375 [AYC34584.1]
  D3880_13440 [AYC33292.1]
  D3880_20205 [AYC34554.1]
  D3880_01310 [AYC34997.1]
  D3880_03225 [AYC31462.1]
  D3880_05545 [AYC31877.1]
GT4
  D3880_13425 [AYC33289.1]
  D3880_20245 [AYC34562.1]
  D3880_05065 [AYC31792.1]
  D3880_03215 (fragment) [AYC31460.1]
  D3880_03230 [AYC31463.1]
  D3880_20210 [AYC34555.1]
GT9
  D3880_20255 (WaaF) [AYC34564.1]
  D3880_20250 (WaaC) [AYC34563.1]
GT19
  D3880_06700 [AYC32089.1]
GT28
  D3880_18300 (MurG) [AYC34193.1]
GT30
  D3880_20140 [AYC34541.1]
GT51
  D3880_04470 (MrcB) [AYC31691.1]
  D3880_19820 [AYC35146.1]
  D3880_01370 [AYC31117.1]
  D3880_20515 [AYC34611.1]
GT104
  D3880_13135 (EarP) [AYC35093.1]
GT119
  D3880_18305 (FtsW) [AYC35136.1]
  D3880_19530 (RodA) [AYC34425.1]
GT121
  D3880_20195 [AYC34552.1]
PL5
  D3880_05510 [AYC31871.1]
  D3880_05575 [AYC31883.1]
PL7
  D3880_01670 [AYC31171.1]
  D3880_10730 [AYC32822.1]
CE4
  D3880_03955 [AYC31599.1]
  D3880_09455 (PuuE) [AYC32595.1]
CE11
  D3880_18270 [AYC34187.1]
CBM50
  D3880_00085 [AYC30878.1]
  D3880_21065 (LysM) [AYC34710.1]
  D3880_01895 [AYC31213.1]
  D3880_06785 [AYC32106.1]

Together, these records describe Pseudomonas cavernae K2W31S-8.